Polypeptide chain elongation in Planococcus lenghuensis

Class: Protein biosynthesis. Proteins placed by automatic annotation (unreviewed entries).

Other members. Genes: efp (B0X71_07880, A0A1Q2KXT1)
